Organism: Jiella endophytica. Proteins placed by automatic annotation (unreviewed entries).

Sub-pathway: L-histidine from 5-phospho-alpha-D-ribose 1-diphosphate
Step 1 of 9: ATP phosphoribosyltransferase (EC 2.4.2.17). Genes: E3C22_05995 (A0A4Y8RPE7)
  1-(5-phospho-beta-D-ribosyl)-ATP + diphosphate = 5-phospho-alpha-D-ribose 1-diphosphate + ATP [RHEA:18473]
Step 2 of 9: phosphoribosyl-ATP diphosphatase (EC 3.6.1.31). Genes: hisE (E3C22_23365, A0A4Y8R8A3)
  1-(5-phospho-beta-D-ribosyl)-ATP + H2O = 1-(5-phospho-beta-D-ribosyl)-5'-AMP + diphosphate + H(+) [RHEA:22828]
Step 3 of 9: phosphoribosyl-AMP cyclohydrolase (EC 3.5.4.19); phosphoribosyl-ATP diphosphatase (EC 3.6.1.31). Genes: hisI (E3C22_04935, A0A4Y8RVQ4)
  1-(5-phospho-beta-D-ribosyl)-5'-AMP + H2O = 1-(5-phospho-beta-D-ribosyl)-5-[(5-phospho-beta-D-ribosylamino)methylideneamino]imidazole-4-carboxamide [RHEA:20049]
  1-(5-phospho-beta-D-ribosyl)-ATP + H2O = 1-(5-phospho-beta-D-ribosyl)-5'-AMP + diphosphate + H(+) [RHEA:22828]
Step 4 of 9: 1-(5-phosphoribosyl)-5-[(5-phosphoribosylamino)methylideneamino]imidazole-4-carboxamide isomerase (EC 5.3.1.16). Genes: hisA (E3C22_22780, A0A4Y8R9W3)
  1-(5-phospho-beta-D-ribosyl)-5-[(5-phospho-beta-D-ribosylamino)methylideneamino]imidazole-4-carboxamide = 5-[(5-phospho-1-deoxy-D-ribulos-1-ylimino)methylamino]-1-(5-phospho-beta-D-ribosyl)imidazole-4-carboxamide [RHEA:15469]
Step 5 of 9: imidazole glycerol-phosphate synthase (EC 4.3.2.10). Genes: hisF (E3C22_23370, A0A4Y8R9Q9)
  5-[(5-phospho-1-deoxy-D-ribulos-1-ylimino)methylamino]-1-(5-phospho-beta-D-ribosyl)imidazole-4-carboxamide + L-glutamine = D-erythro-1-(imidazol-4-yl)glycerol 3-phosphate + 5-amino-1-(5-phospho-beta-D-ribosyl)imidazole-4-carboxamide + L-glutamate + H(+) [RHEA:24793]
Step 5 of 9: imidazole glycerol-phosphate synthase (EC 4.3.2.10); glutaminase (EC 3.5.1.2). Genes: hisH (E3C22_23865, A0A4Y8R7S5)
  5-[(5-phospho-1-deoxy-D-ribulos-1-ylimino)methylamino]-1-(5-phospho-beta-D-ribosyl)imidazole-4-carboxamide + L-glutamine = D-erythro-1-(imidazol-4-yl)glycerol 3-phosphate + 5-amino-1-(5-phospho-beta-D-ribosyl)imidazole-4-carboxamide + L-glutamate + H(+) [RHEA:24793]
  L-glutamine + H2O = L-glutamate + NH4(+) [RHEA:15889]
Step 6 of 9: imidazoleglycerol-phosphate dehydratase (EC 4.2.1.19). Genes: hisB (E3C22_23855, A0A4Y8R9R1)
  D-erythro-1-(imidazol-4-yl)glycerol 3-phosphate = 3-(imidazol-4-yl)-2-oxopropyl phosphate + H2O [RHEA:11040]
Step 7 of 9: histidinol-phosphate transaminase (EC 2.6.1.9). Genes: hisC (E3C22_00905, A0A4Y8RUG3)
  L-histidinol phosphate + 2-oxoglutarate = 3-(imidazol-4-yl)-2-oxopropyl phosphate + L-glutamate [RHEA:23744]
Step 9 of 9: histidinol dehydrogenase (EC 1.1.1.23). Genes: hisD (E3C22_15055, A0A4Y8RJE9)
  L-histidinol + 2 NAD(+) + H2O = L-histidine + 2 NADH + 3 H(+) [RHEA:20641]

Pathway: L-histidine biosynthesis (amino-acid biosynthesis) in Jiella endophytica.
